Organism: Arabidopsis thaliana
Source: MapMan bin assignment (MapMan store resource 532)

Genes assigned to this bin (1):
- AT1G03180 (non-structural protein)

MapMan bin: Cell division > meiotic recombination > meiotic crossover > class I interference-sensitive crossover pathway > accessory protein (BVF1)
Identifier: 13.3.5.1.9
Parent bin: Cell division > meiotic recombination > meiotic crossover > class I interference-sensitive crossover pathway
